Organism: Streptomyces lydicus. Proteins placed by automatic annotation (unreviewed entries).

Sub-pathway: alpha-ribazole from 5,6-dimethylbenzimidazole
Step 1 of 2: nicotinate-nucleotide--dimethylbenzimidazole phosphoribosyltransferase (EC 2.4.2.21). Genes: SL103_08410 (A0A1D7VHP2), cobT (SL103_11735, A0A1D7VJA1)
  5,6-dimethylbenzimidazole + nicotinate beta-D-ribonucleotide = alpha-ribazole 5'-phosphate + nicotinate + H(+) [RHEA:11196]

Pathway: alpha-ribazole biosynthesis (nucleoside biosynthesis) in Streptomyces lydicus.
